One subsystem of AGORA2 Clostridium dakarense FF1, a genome-scale metabolic model of Clostridium dakarense FF1, version 2.01: 22 reactions and 17 genes.

- 2 ATP + L-glutamine + H2O + Bicarbonate -> 2 ADP + Carbamoyl phosphate + L-glutamate + 2 H+ + phosphate in the cytosol. Carbamoyl-Phosphate Synthase (Glutamine-Hydrolysing) (EC 6.3.5.5), encoded by BN899_RS15465 and (BN899_RS18440 or BN899_RS15460). Rhea 18636; KEGG R00575; MetaNetX MNXR96485.
- L-aspartate + Carbamoyl phosphate -> N-Carbamoyl-L-aspartate + H+ + phosphate in the cytosol. aspartate carbamoyltransferase (EC 2.1.3.2), encoded by BN899_RS16295. Rhea 20016; KEGG R01397; MetaNetX MNXR96080.
- (S)-dihydroorotate + H2O <-> N-Carbamoyl-L-aspartate + H+ in the cytosol. Dihydroorotase (EC 3.5.2.3), encoded by BN899_RS09680. Rhea 24299; KEGG R01993; MetaNetX MNXR97428.
- (S)-dihydroorotate + Ubiquinone-8 -> Orotate + Ubiquinol-8 in the cytosol. dihydoorotic acid dehydrogenase (quinone8) (EC 1.3.5.2), encoded by BN899_RS16300 and (BN899_RS13085 or BN899_RS16305). MetaNetX MNXR68704.
- Orotate + 5-Phospho-alpha-D-ribose 1-diphosphate -> Orotidine 5-phosphate + Diphosphate in the cytosol. Orotidine-5-phosphate pyrophosphate phosphoribosyltransferase (EC 2.4.2.10), encoded by BN899_RS16310. MetaNetX MNXR69599.
- H+ + Orotidine 5-phosphate -> CO2 + UMP in the cytosol. Orotidine-5-Phosphate Decarboxylase (EC 4.1.1.23), encoded by BN899_RS15470. Rhea 11599; KEGG R00965; MetaNetX MNXR102190.
- (S)-dihydroorotate + Menaquinone 8 -> Menaquinol 8 + Orotate in the cytosol. dihydroorotic acid (menaquinone-8) (EC 1.3.5.2), encoded by (BN899_RS16305 or BN899_RS13085) and BN899_RS16300. MetaNetX MNXR26702.
- ATP + Uridine -> ADP + H+ + UMP in the cytosol. Uridine Kinase (ATP:Uridine) (EC 2.7.1.213, 2.7.1.48), encoded by BN899_RS01480. KEGG R00964; MetaNetX MNXR105162.
- Cytidine + dCTP -> CMP + dCDP + H+ in the cytosol. cytidine kinase (dCTP:Cytidine) (EC 2.7.1.48), encoded by BN899_RS01480. MetaNetX MNXR73903.
- Cytidine + dUTP -> CMP + dUDP + H+ in the cytosol. cytidine kinase (dUTP:Cytidine) (EC 2.7.1.48), encoded by BN899_RS01480. MetaNetX MNXR73904.
- Cytidine + dATP -> CMP + dADP + H+ in the cytosol. cytidine kinase (dATP:Cytidine) (EC 2.7.1.48), encoded by BN899_RS01480. MetaNetX MNXR59265.
- Cytidine + dGTP -> CMP + dGDP + H+ in the cytosol. cytidine kinase (dGTP:Cytidine) (EC 2.7.1.48), encoded by BN899_RS01480. MetaNetX MNXR73843.
- Cytidine + dTTP -> CMP + dTDP + H+ in the cytosol. cytidine kinase (dTTP:Cytidine) (EC 2.7.1.48), encoded by BN899_RS01480. MetaNetX MNXR73844.
- GTP + Uridine -> GDP + H+ + UMP in the cytosol. uridine kinase (GTP:Uridine) (EC 2.7.1.48), encoded by BN899_RS01480. KEGG R00968; MetaNetX MNXR105163.
- ITP(3-) + Uridine -> H+ + IDP(3-) + UMP in the cytosol. uridine kinase (ITP:Uridine) (EC 2.7.1.48), encoded by BN899_RS01480. KEGG R00970; MetaNetX MNXR105164.
- Uridine + UTP -> H+ + UDP + UMP in the cytosol. uridine kinase (UTP:Uridine) (EC 2.7.1.48), encoded by BN899_RS01480. MetaNetX MNXR73712.
- dCTP + Uridine -> dCDP + H+ + UMP in the cytosol. uridine kinase (dCTP:Uridine) (EC 2.7.1.48), encoded by BN899_RS01480. MetaNetX MNXR73895.
- dUTP + Uridine -> dUDP + H+ + UMP in the cytosol. uridine kinase (dUTP:Uridine) (EC 2.7.1.48), encoded by BN899_RS01480. MetaNetX MNXR73896.
- dATP + Uridine -> dADP + H+ + UMP in the cytosol. uridine kinase (dATP:Uridine) (EC 2.7.1.48), encoded by BN899_RS01480. MetaNetX MNXR59266.
- dGTP + Uridine -> dGDP + H+ + UMP in the cytosol. uridine kinase (dGTP:Uridine) (EC 2.7.1.48), encoded by BN899_RS01480. MetaNetX MNXR73814.
- dTTP + Uridine -> dTDP + H+ + UMP in the cytosol. uridine kinase (dTTP:Uridine) (EC 2.7.1.48), encoded by BN899_RS01480. MetaNetX MNXR73845.
- alpha-D-Ribose 5-phosphate + uracil <-> H2O + Pseudouridine 5-phosphate in the cytosol. yUMP synthetase (EC 4.2.1.70), encoded by (BN899_RS03200 and (BN899_RS09380 or BN899_RS17845)) or (unknown gene and BN899_RS07045 and unknown gene and BN899_RS15155 and unknown gene and BN899_RS01050). MetaNetX MNXR70083.

Subsystem: Pyrimidine synthesis